A KEGG organism pathway
Organism: Candidatus Megaera polyxenophila (Prokaryotes > Bacteria > Alphaproteobacteria > Megaera)
Genes are placed on KEGG's reference pathway by orthology. The organism may not use every step.
Only part of this genome's gene assignments is listed here.

## Genes
- lpdA (N3Z16_00940): dihydrolipoyl dehydrogenase [K00382; EC 1.8.1.4]
- lpdA (N3Z16_08310): dihydrolipoyl dehydrogenase [K00382; EC 1.8.1.4]

This pathway is One carbon pool by folate - Candidatus Megaera polyxenophila.
KEGG pathway mpoy00670
Class: Metabolism > Metabolism of cofactors and vitamins
